# Carbohydrate metabolism > nucleotide sugar biosynthesis > UDP-D-glucose 4-epimerase

Organism: Solanum lycopersicum
Source: MapMan bin assignment (MapMan store resource 539)

Genes assigned to this bin (3):
- LOC101248179 (UDP-glucose 4-epimerase GEPI48-like)
- LOC101254509 (UDP-glucose 4-epimerase GEPI48)
- LOC101266745 (bifunctional UDP-glucose 4-epimerase and UDP-xylose 4-epimerase 1)

Identifier: 3.13.8
Parent bin: Carbohydrate metabolism > nucleotide sugar biosynthesis
